Type VI secretion system in Cysteiniphilum QT6929

Genome GCF_030035755.1 (Gammaproteobacteria); 6 of 25 orthologous groups present.

- TssB, Type VI secretion system sheath component TssB/VipA/Hcp2 (COG3516): NYP54_RS04935 (WP_283157414.1, 186 aa), NYP54_RS05120 (WP_283157439.1, 189 aa), NYP54_RS10855 (WP_117001627.1, 174 aa)
- TssC, Type VI secretion system sheath component TssC/VipB (COG3517): NYP54_RS04930 (WP_117002229.1, 499 aa), NYP54_RS05125 (WP_283157440.1, 516 aa), NYP54_RS10845 (WP_283156515.1, 528 aa)
- TssJ, Type VI secretion system outer membrane lipoprotein TssJ/VasD/EvfM/SciN (COG3521): NYP54_RS05095 (WP_283157434.1, 139 aa)
- TssK, Type VI secretion system baseplate component TssK/ImpJ/VasE (COG3522): NYP54_RS04920 (WP_283157413.1, 420 aa), NYP54_RS05135 (WP_283157442.1, 391 aa)
- TssL, Type VI secretion system membrane component TssL/VasF/DotU (COG3455): NYP54_RS04270 (WP_283157304.1, 214 aa), NYP54_RS04955 (WP_283157418.1, 219 aa), NYP54_RS10860 (WP_283156517.1, 230 aa)
- TssM, Type VI secretion system membrane component TssM/ImcF/VasK (COG3523): NYP54_RS04970 (WP_283157420.1, 1133 aa), NYP54_RS05100 (WP_283157435.1, 1126 aa)
Not found in this genome: TssA (COG3515), TssD (COG3157), TssE (COG3518), TssF (COG3519), TssG (COG3520), TssI (COG3501), TssN (COG6047), TssO (COG6048), Fha1 (COG3456), PAAR (COG4104), TagF (COG3913), TagJ (COG4455), TagO (COG6040), Tai4 (COG6045), Tsi6 (COG6042), Tsi6 (COG6043), TsiV (COG6046), Tae4 (COG6044), VasL (COG6041)
